Folate Metabolism in Cetobacterium ceti ATCC 700028
Subsystem of EMBL GEMs Cetobacterium ceti ATCC 700028, a genome-scale metabolic model of Cetobacterium ceti ATCC 700028. It holds 8 reactions and 6 genes.
The model file names no subsystems; reactions are grouped by the subsystem or pathway that their identifiers have in BiGG, VMH, KEGG or MetaCyc, so a group may be only a fragment of its pathway.

1. Formate-tetrahydrofolate ligase, EC 6.3.4.3
   ATP + Formate + 5,6,7,8-Tetrahydrofolate → 10-Formyltetrahydrofolate + ADP + Phosphate  (cytosol)
   Genes: WP_078692736.1 or WP_078694247.1

2. Methenyltetrahydrofolate cyclohydrolase, EC 3.5.4.9
   H2O + 5,10-Methenyltetrahydrofolate ⇌ 10-Formyltetrahydrofolate + H+  (cytosol)
   Genes: WP_078692736.1 or WP_078694247.1

3. Glycolaldehyde dehydrogenase, EC 1.2.1.21
   Glycolaldehyde + H2O + NAD+ → Glycolate + 2 H+ + NADH  (cytosol)
   Genes: WP_078693427.1

4. 2-amino-4-hydroxy-6-hydroxymethyldihydropteridine diphosphokinase
   ATP + 2 Amino 4 hydroxy 6 hydroxymethyl 7 8 dihydropteridine → AMP + H+ + 2 Amino 4 hydroxy 6 hydroxymethyl 7 8 dihydropteridine diphosphate  (cytosol)
   Genes: WP_078692800.1

5. Dihydropteroate synthase, EC 2.5.1.15
   4-Aminobenzoate + 2 Amino 4 hydroxy 6 hydroxymethyl 7 8 dihydropteridine diphosphate → Dihydropteroate + Diphosphate  (cytosol)
   Genes: WP_078694177.1

6. Methylenetetrahydrofolate dehydrogenase (NADP), EC 1.5.1.5
   5,10-Methylenetetrahydrofolate + NADP+ ⇌ 5,10-Methenyltetrahydrofolate + NADPH  (cytosol)
   Genes: WP_078692736.1

7. Dihydrofolate reductase
   7,8-Dihydrofolate + NADP+ ⇌ NADPH + Folate  (cytosol)
   Genes: WP_078693040.1

8. Folate reductase, EC 1.5.1.3
   NADPH + Folate → 7,8-Dihydrofolate + NADP+  (cytosol)
   Genes: WP_078693040.1